indole-3-acetate activation I

Organism: Quercus suber
Source: CorkoakCyc enzyme list, placed on PMN pathways by enzyme name (computationally predicted pathway/genome database)

Reaction steps:
1. indole-3-acetyl-L-leucine + H2O => (indol-3-yl)acetate + L-leucine (EC 3.5.1; RXN-2982)
   enzyme: indole-3-acetyl-L-leucine hydrolase, encoded by LOC111990567, LOC111990574, LOC112026539, LOC112026558
2. indole-3-acetyl-L-alanine + H2O => (indol-3-yl)acetate + L-alanine (EC 3.5.1; RXN-2981)
   enzyme: indole-3-acetyl-L-alanine hydrolase, encoded by LOC111986913

Genes (5): LOC111990567, LOC111990574, LOC112026539, LOC112026558, LOC111986913

Identifier: PWY-1822
Synonyms: IAA biosynthesis from amide-conjugates; IAA biosynthesis from conjugates; IAA deconjugation; indole-3-acetic acid biosynthesis from conjugates; indole-3-acetic acid biosynthesis from amide-conjugates; IAA activation I
Pathway class: Metabolite Activation
Evidence in the reference record: experimental
References: PMID 7792599, 10072397

Summary (from the reference record of this pathway):
In addition to de novo synthesis, IAA could be released from its conjugates. In Arabidopsis, the naturally occurring IAA amide conjugates, IAA-leu and IAA-ala have been reported hydrolyzed to release free IAA.
